Organism: Aquitalea magnusonii. Proteins placed by automatic annotation (unreviewed entries).

Sub-pathway: dimethylallyl diphosphate from (2E)-4-hydroxy-3-methylbutenyl diphosphate
Step 1 of 1: 4-hydroxy-3-methylbut-2-enyl diphosphate reductase (EC 1.17.7.4). Genes: ispH (DFR38_11582, A0A318J7E3), ispH (DLM_3058, A0A3G9GNK1)
  isopentenyl diphosphate + 2 oxidized [2Fe-2S]-[ferredoxin] + H2O = (2E)-4-hydroxy-3-methylbut-2-enyl diphosphate + 2 reduced [2Fe-2S]-[ferredoxin] + 2 H(+) [RHEA:24488]
  dimethylallyl diphosphate + 2 oxidized [2Fe-2S]-[ferredoxin] + H2O = (2E)-4-hydroxy-3-methylbut-2-enyl diphosphate + 2 reduced [2Fe-2S]-[ferredoxin] + 2 H(+) [RHEA:24825]

Pathway: dimethylallyl diphosphate biosynthesis (isoprenoid biosynthesis) in Aquitalea magnusonii.
